Thiamine diphosphate biosynthesis in Psychrobacter urativorans

Class: Cofactor biosynthesis. Proteins placed by automatic annotation (unreviewed entries).

Sub-pathway: thiamine phosphate from 4-amino-2-methyl-5-diphosphomethylpyrimidine and 4-methyl-5-(2-phosphoethyl)-thiazole
Step 1 of 1: thiamine phosphate synthase (EC 2.5.1.3). Genes: thiE (AOC03_02865, A0A0M4U6F6)
  4-methyl-5-(2-phosphooxyethyl)-thiazole + 4-amino-2-methyl-5-(diphosphooxymethyl)pyrimidine + H(+) = thiamine phosphate + diphosphate [RHEA:22328]
  2-[(2R,5Z)-2-carboxy-4-methylthiazol-5(2H)-ylidene]ethyl phosphate + 4-amino-2-methyl-5-(diphosphooxymethyl)pyrimidine + 2 H(+) = thiamine phosphate + CO2 + diphosphate [RHEA:47844]
  2-(2-carboxy-4-methylthiazol-5-yl)ethyl phosphate + 4-amino-2-methyl-5-(diphosphooxymethyl)pyrimidine + 2 H(+) = thiamine phosphate + CO2 + diphosphate [RHEA:47848]

Sub-pathway: thiamine diphosphate from thiamine phosphate
Step 1 of 1: thiamine-phosphate kinase (EC 2.7.4.16). Genes: thiL (AOC03_05955, A0A0M4SXJ3)
  thiamine phosphate + ATP = thiamine diphosphate + ADP [RHEA:15913]

Not placed at a step:
Member: phosphomethylpyrimidine synthase (EC 4.1.99.17). Genes: thiC (AOC03_06875, A0A0M5MJL2)
  5-amino-1-(5-phospho-beta-D-ribosyl)imidazole + S-adenosyl-L-methionine = 4-amino-2-methyl-5-(phosphooxymethyl)pyrimidine + CO + 5'-deoxyadenosine + formate + L-methionine + 3 H(+) [RHEA:24840]
Member: thiazole synthase (EC 2.8.1.10). Genes: thiG (AOC03_07685, A0A0M5MQ05)
  [ThiS sulfur-carrier protein]-C-terminal-Gly-aminoethanethioate + 2-iminoacetate + 1-deoxy-D-xylulose 5-phosphate = [ThiS sulfur-carrier protein]-C-terminal Gly-Gly + 2-[(2R,5Z)-2-carboxy-4-methylthiazol-5(2H)-ylidene]ethyl phosphate + 2 H2O + H(+) [RHEA:26297]
Other members. Genes: AOC03_07300 (A0A0M4T7Z5)
